L-threonine degradation via oxydo-reductase pathway in Larkinella humicola

Class: Amino-acid degradation. Proteins placed by automatic annotation (unreviewed entries).

Sub-pathway: glycine from L-threonine
Step 2 of 2: glycine C-acetyltransferase (EC 2.3.1.29). Genes: kbl (F0P93_26410, A0A5N1J850)
  glycine + acetyl-CoA = (2S)-2-amino-3-oxobutanoate + CoA [RHEA:20736]
